L-arginine biosynthesis II (acetyl cycle)

Organism: Pseudomonas fluorescens SBW25
Source: PFLU216595Cyc 22.5 (computationally predicted pathway/genome database)

Identifier: ARGSYNBSUB-PWY
Pathway class: L-arginine Biosynthesis
Linked pathways: L-glutamate -> L-glutamate Biosynthesis; carbamoyl phosphate -> superpathway of pyrimidine ribonucleotides de novo biosynthesis
Evidence: computational

Steps:
1. L-glutamate + acetyl-CoA => H+ + N-acetyl-L-glutamate + coenzyme A (EC 2.3.1.1; N-ACETYLTRANSFER-RXN)
   enzyme: bifunctional ornithine acetyltransferase/N-acetylglutamate synthase, encoded by PFLU_RS24175
   enzyme: N-acetylglutamate synthase, encoded by argA (PFLU_RS28855)
2. N-acetyl-L-glutamate + ATP => N-acetylglutamyl-phosphate + ADP (EC 2.7.2.8; ACETYLGLUTKIN-RXN)
   enzyme: acetylglutamate kinase, encoded by argB (PFLU_RS29470)
   follows step 5
3. H+ + N-acetylglutamyl-phosphate + NADPH => N-acetyl-L-glutamate 5-semialdehyde + NADP+ + phosphate (EC 1.2.1.38; N-ACETYLGLUTPREDUCT-RXN)
   enzyme: N-acetyl-gamma-glutamyl-phosphate reductase, encoded by PFLU_RS27315
4. L-glutamate + N-acetyl-L-glutamate 5-semialdehyde => N-acetyl-L-ornithine + 2-oxoglutarate (EC 2.6.1.11; ACETYLORNTRANSAM-RXN)
   enzyme: acetylornithine aminotransferase, encoded by PFLU_RS27595
   enzyme: aspartate aminotransferase family protein, encoded by PFLU_RS07995, PFLU_RS23315
5. L-glutamate + N-acetyl-L-ornithine => N-acetyl-L-glutamate + L-ornithine (EC 2.3.1.35; GLUTAMATE-N-ACETYLTRANSFERASE-RXN)
   enzyme: N-acetylglutamate synthase, encoded by argA (PFLU_RS28855)
   enzyme: bifunctional ornithine acetyltransferase/N-acetylglutamate synthase, encoded by PFLU_RS24175
6. 2 ATP + L-glutamine + hydrogencarbonate + H2O => L-glutamate + carbamoyl phosphate + 2 ADP + phosphate + 2 H+ (EC 6.3.5.5; CARBPSYN-RXN)
   enzyme: carbamoyl phosphate synthase large subunit, encoded by carB (PFLU_RS25880)
   enzyme: carbamoyl-phosphate synthase small subunit, encoded by PFLU_RS25885
7. L-ornithine + carbamoyl phosphate <=> H+ + L-citrulline + phosphate (EC 2.1.3.3; ORNCARBAMTRANSFER-RXN)
   enzyme: ornithine carbamoyltransferase, encoded by PFLU_RS23975, argF (PFLU_RS05680)
   follows step 5
8. L-aspartate + L-citrulline + ATP => H+ + L-arginino-succinate + diphosphate + AMP (EC 6.3.4.5; ARGSUCCINSYN-RXN)
   enzyme: argininosuccinate synthase, encoded by PFLU_RS05725
9. L-arginino-succinate => L-arginine + fumarate (EC 4.3.2.1; ARGSUCCINLYA-RXN)
   enzyme: argininosuccinate lyase, encoded by argH (PFLU_RS29220)

Genes (13): PFLU_RS24175, argA, argB, PFLU_RS27315, PFLU_RS27595, PFLU_RS07995, PFLU_RS23315, carB, PFLU_RS25885, PFLU_RS23975, argF, PFLU_RS05725, argH
